Organism: Brassica rapa
Source: MapMan bin assignment (PLAZA 5.0)

Genes assigned to this bin (1):
- BraA01t04010Z

MapMan bin: RNA biosynthesis > RNA polymerase I-dependent transcription > TFIf basal transcription factor heterodimer > large subunit
Identifier: 15.2.5.2
Parent bin: RNA biosynthesis > RNA polymerase I-dependent transcription > TFIf basal transcription factor heterodimer
